EMBL GEMs Microbacterium pygmaeum DSM 23142: Membrane Lipid Metabolism
Organism: Microbacterium pygmaeum DSM 23142
52 reactions and 21 genes.
The model file names no subsystems; reactions are grouped by the subsystem or pathway that their identifiers have in BiGG, VMH, KEGG or MetaCyc, so a group may be only a fragment of its pathway.

1. Acyl-CoA dehydrogenase (butanoyl-CoA), EC 1.3.99.3
   Butanoyl-CoA + Flavin adenine dinucleotide oxidized ⇌ Crotonoyl-CoA + Flavin adenine dinucleotide reduced  (cytosol)
   Genes: WP_091485923.1 or WP_091486896.1 or WP_091488053.1

2. 3-hydroxyacyl-CoA dehydratase (3-hydroxybutanoyl-CoA), EC 4.2.1.55
   (S)-3-Hydroxybutanoyl-CoA ⇌ Crotonoyl-CoA + H2O  (cytosol)
   Genes: WP_091486797.1 or WP_091486901.1 or WP_091488051.1 or WP_091488147.1 or WP_091490805.1

3. Acyl-CoA dehydrogenase (hexanoyl-CoA), EC 1.3.99.3
   Flavin adenine dinucleotide oxidized + Hexanoyl-CoA (n-C6:0CoA) ⇌ Flavin adenine dinucleotide reduced + Trans-Hex-2-enoyl-CoA  (cytosol)
   Genes: WP_091485923.1 or WP_091486896.1 or WP_091488053.1

4. 3-hydroxyacyl-CoA dehydratase (3-hydroxyhexanoyl-CoA), EC 4.2.1.74
   (S)-3-Hydroxyhexanoyl-CoA ⇌ H2O + Trans-Hex-2-enoyl-CoA  (cytosol)
   Genes: WP_091486797.1 or WP_091486901.1 or WP_091488051.1 or WP_091488147.1 or WP_091490805.1

5. Acyl-CoA dehydrogenase (octanoyl-CoA), EC 1.3.99.3
   Flavin adenine dinucleotide oxidized + Octanoyl-CoA (n-C8:0CoA) ⇌ Flavin adenine dinucleotide reduced + Trans-Oct-2-enoyl-CoA  (cytosol)
   Genes: WP_091485923.1 or WP_091486896.1 or WP_091488053.1

6. 3-hydroxyacyl-CoA dehydratase (3-hydroxyoctanoyl-CoA), EC 4.2.1.74
   (S)-3-Hydroxyoctanoyl-CoA ⇌ H2O + Trans-Oct-2-enoyl-CoA  (cytosol)
   Genes: WP_091486797.1 or WP_091486901.1 or WP_091488051.1 or WP_091488147.1 or WP_091490805.1

7. Acyl-CoA dehydrogenase (dodecanoyl-CoA), EC 1.3.99.3
   Dodecanoyl-CoA (n-C12:0CoA) + Flavin adenine dinucleotide oxidized → Trans-Dodec-2-enoyl-CoA + Flavin adenine dinucleotide reduced  (cytosol)
   Genes: WP_091485923.1 or WP_091486896.1 or WP_091488053.1

8. 3-hydroxyacyl-CoA dehydratase (3-hydroxydodecanoyl-CoA), EC 4.2.1.74
   (S)-3-Hydroxydodecanoyl-CoA ⇌ Trans-Dodec-2-enoyl-CoA + H2O  (cytosol)
   Genes: WP_091486797.1 or WP_091486901.1 or WP_091488051.1 or WP_091488147.1 or WP_091490805.1

9. Acyl-CoA dehydrogenase (tetradecanoyl-CoA), EC 1.3.99.3
   Flavin adenine dinucleotide oxidized + Tetradecanoyl-CoA (n-C14:0CoA) ⇌ Flavin adenine dinucleotide reduced + Trans-Tetradec-2-enoyl-CoA  (cytosol)
   Genes: WP_091485923.1 or WP_091486896.1 or WP_091488053.1

10. 3-cis-2-trans-enoyl-CoA isomerase, EC 5.3.3.8
   Tetradecenoyl-CoA (n-C14:1CoA) ⇌ Trans-Tetradec-2-enoyl-CoA  (cytosol)
   Genes: WP_091486797.1 or WP_091488051.1 or WP_091488147.1

11. 3-hydroxyacyl-CoA dehydratase (3-hydroxytetradecanoyl-CoA), EC 4.2.1.74
   (S)-3-Hydroxytetradecanoyl-CoA ⇌ H2O + Trans-Tetradec-2-enoyl-CoA  (cytosol)
   Genes: WP_091486797.1 or WP_091486901.1 or WP_091488051.1 or WP_091488147.1 or WP_091490805.1

12. Acyl-CoA dehydrogenase (octadecanoyl-CoA)
   Flavin adenine dinucleotide oxidized + Stearoyl-CoA (n-C18:0CoA) ⇌ Flavin adenine dinucleotide reduced + Trans-Octadec-2-enoyl-CoA  (cytosol)
   Genes: WP_091485923.1 or WP_091486896.1 or WP_091488053.1

13. 3-cis-2-trans-enoyl-CoA isomerase, EC 5.3.3.8
   Octadecenoyl-CoA (n-C18:1CoA) ⇌ Trans-Octadec-2-enoyl-CoA  (cytosol)
   Genes: WP_091486797.1 or WP_091488051.1 or WP_091488147.1

14. 3-hydroxyacyl-CoA dehydratase (3-hydroxyoctadecanoyl-CoA), EC 4.2.1.134
   (S)-3-Hydroxyoctadecanoyl-CoA ⇌ H2O + Trans-Octadec-2-enoyl-CoA  (cytosol)
   Genes: WP_091486797.1 or WP_091488051.1 or WP_091488147.1 or WP_091490805.1

15. 3-cis-2-trans-enoyl-CoA isomerase, EC 5.3.3.8
   Hexadecenoyl-CoA (n-C16:1CoA) ⇌ Trans-Hexadec-2-enoyl-CoA  (cytosol)
   Genes: WP_091486797.1 or WP_091488051.1 or WP_091488147.1

16. Acyl-CoA dehydrogenase (hexadecanoyl-CoA), EC 1.3.99.3
   Flavin adenine dinucleotide oxidized + Palmitoyl-CoA (n-C16:0CoA) ⇌ Flavin adenine dinucleotide reduced + Trans-Hexadec-2-enoyl-CoA  (cytosol)
   Genes: WP_091485923.1 or WP_091486896.1 or WP_091488053.1

17. 3-hydroxyacyl-CoA dehydratase (3-hydroxyhexadecanoyl-CoA), EC 4.2.1.74
   (S)-3-Hydroxyhexadecanoyl-CoA ⇌ H2O + Trans-Hexadec-2-enoyl-CoA  (cytosol)
   Genes: WP_091486797.1 or WP_091486901.1 or WP_091488051.1 or WP_091488147.1 or WP_091490805.1

18. Acetyl-CoA C-acetyltransferase, EC 2.3.1.9
   2 Acetyl-CoA ⇌ Acetoacetyl-CoA + Coenzyme A  (cytosol)
   Genes: WP_091486891.1 or WP_091488076.1 or WP_091489648.1 or WP_091490807.1 or WP_091493464.1

19. 3-hydroxyacyl-CoA dehydrogenase (acetoacetyl-CoA), EC 1.1.1.35
   Acetoacetyl-CoA + H+ + Nicotinamide adenine dinucleotide - reduced ⇌ (S)-3-Hydroxybutanoyl-CoA + Nicotinamide adenine dinucleotide  (cytosol)
   Genes: WP_091488057.1 or WP_091488059.1 or WP_091490805.1

20. 3-hydroxyacyl-CoA dehydrogenase (acetoacetyl-CoA), EC 1.1.1.35
   (S)-3-Hydroxybutanoyl-CoA + Nicotinamide adenine dinucleotide → Acetoacetyl-CoA + H+ + Nicotinamide adenine dinucleotide - reduced  (cytosol)
   Genes: WP_091486794.1 or WP_091490805.1

21. 3-ketoacyl-CoA thiolase, EC 2.3.1.9
   Acetoacetyl-CoA + Coenzyme A → 2 Acetyl-CoA  (cytosol)
   Genes: WP_091490807.1

22. Acetyl-CoA C-acyltransferase (butanoyl-CoA) (r), EC 2.3.1.9
   Acetyl-CoA + Butanoyl-CoA ⇌ 3-Oxohexanoyl-CoA + Coenzyme A  (cytosol)
   Genes: WP_091486891.1 or WP_091490807.1

23. 3-hydroxyacyl-CoA dehydrogenase (3-oxohexanoyl-CoA), EC 1.1.1.35
   3-Oxohexanoyl-CoA + H+ + Nicotinamide adenine dinucleotide - reduced ⇌ (S)-3-Hydroxyhexanoyl-CoA + Nicotinamide adenine dinucleotide  (cytosol)
   Genes: WP_091488057.1 or WP_091488059.1 or WP_091490805.1

24. 3-hydroxyacyl-CoA dehydrogenase (3-oxohexanoyl-CoA), EC 1.1.1.35
   (S)-3-Hydroxyhexanoyl-CoA + Nicotinamide adenine dinucleotide → 3-Oxohexanoyl-CoA + H+ + Nicotinamide adenine dinucleotide - reduced  (cytosol)
   Genes: WP_091486794.1 or WP_091490805.1

25. Acetyl-CoA C-acyltransferase (hexanoyl-CoA) (r), EC 2.3.1.9
   Acetyl-CoA + Hexanoyl-CoA (n-C6:0CoA) ⇌ 3-Oxooctanoyl-CoA + Coenzyme A  (cytosol)
   Genes: WP_091486891.1 or WP_091490807.1

26. 3-hydroxyacyl-CoA dehydrogenase (3-oxooctanoyl-CoA), EC 1.1.1.35
   3-Oxooctanoyl-CoA + H+ + Nicotinamide adenine dinucleotide - reduced ⇌ (S)-3-Hydroxyoctanoyl-CoA + Nicotinamide adenine dinucleotide  (cytosol)
   Genes: WP_091488057.1 or WP_091488059.1 or WP_091490805.1

27. 3-hydroxyacyl-CoA dehydrogenase (3-oxooctanoyl-CoA), EC 1.1.1.35
   (S)-3-Hydroxyoctanoyl-CoA + Nicotinamide adenine dinucleotide → 3-Oxooctanoyl-CoA + H+ + Nicotinamide adenine dinucleotide - reduced  (cytosol)
   Genes: WP_091486794.1 or WP_091490805.1

28. Acetyl-CoA C-acyltransferase (octanoyl-CoA) (r), EC 2.3.1.9
   Acetyl-CoA + Octanoyl-CoA (n-C8:0CoA) ⇌ 3-Oxodecanoyl-CoA + Coenzyme A  (cytosol)
   Genes: WP_091486891.1 or WP_091490807.1

29. 3-hydroxyacyl-CoA dehydrogenase (3-oxodecanoyl-CoA), EC 1.1.1.35
   3-Oxodecanoyl-CoA + H+ + Nicotinamide adenine dinucleotide - reduced ⇌ (S)-3-Hydroxydecanoyl-CoA + Nicotinamide adenine dinucleotide  (cytosol)
   Genes: WP_091488057.1 or WP_091488059.1 or WP_091490805.1

30. 3-hydroxyacyl-CoA dehydratase (3-hydroxydecanoyl-CoA), EC 4.2.1.74
   (S)-3-Hydroxydecanoyl-CoA ⇌ Trans-Dec-2-enoyl-CoA + H2O  (cytosol)
   Genes: WP_091486797.1 or WP_091486901.1 or WP_091488051.1 or WP_091488147.1 or WP_091490805.1

31. Acyl-CoA dehydrogenase (decanoyl-CoA), EC 1.3.99.3
   Decanoyl-CoA (n-C10:0CoA) + Flavin adenine dinucleotide oxidized ⇌ Trans-Dec-2-enoyl-CoA + Flavin adenine dinucleotide reduced  (cytosol)
   Genes: WP_091485923.1 or WP_091486896.1 or WP_091488053.1

32. 3-hydroxyacyl-CoA dehydrogenase (3-oxodecanoyl-CoA), EC 1.1.1.35
   (S)-3-Hydroxydecanoyl-CoA + Nicotinamide adenine dinucleotide → 3-Oxodecanoyl-CoA + H+ + Nicotinamide adenine dinucleotide - reduced  (cytosol)
   Genes: WP_091486794.1 or WP_091490805.1

33. Acetyl-CoA C-acyltransferase (dodecanoyl-CoA) (r), EC 2.3.1.9
   Acetyl-CoA + Dodecanoyl-CoA (n-C12:0CoA) ⇌ 3-Oxotetradecanoyl-CoA + Coenzyme A  (cytosol)
   Genes: WP_091486891.1 or WP_091490807.1

34. 3-hydroxyacyl-CoA dehydrogenase (3-oxotetradecanoyl-CoA), EC 1.1.1.35
   3-Oxotetradecanoyl-CoA + H+ + Nicotinamide adenine dinucleotide - reduced ⇌ (S)-3-Hydroxytetradecanoyl-CoA + Nicotinamide adenine dinucleotide  (cytosol)
   Genes: WP_091488057.1 or WP_091488059.1 or WP_091490805.1

35. 3-hydroxyacyl-CoA dehydrogenase (3-oxotetradecanoyl-CoA), EC 1.1.1.35
   (S)-3-Hydroxytetradecanoyl-CoA + Nicotinamide adenine dinucleotide → 3-Oxotetradecanoyl-CoA + H+ + Nicotinamide adenine dinucleotide - reduced  (cytosol)
   Genes: WP_091486794.1 or WP_091490805.1

36. Acetyl-CoA C-acyltransferase (tetradecanoyl-CoA) (r), EC 2.3.1.9
   Acetyl-CoA + Tetradecanoyl-CoA (n-C14:0CoA) ⇌ 3-Oxohexadecanoyl-CoA + Coenzyme A  (cytosol)
   Genes: WP_091486891.1 or WP_091490807.1

37. 3-hydroxyacyl-CoA dehydrogenase (3-oxohexadecanoyl-CoA), EC 1.1.1.35
   3-Oxohexadecanoyl-CoA + H+ + Nicotinamide adenine dinucleotide - reduced ⇌ (S)-3-Hydroxyhexadecanoyl-CoA + Nicotinamide adenine dinucleotide  (cytosol)
   Genes: WP_091488057.1 or WP_091488059.1 or WP_091490805.1

38. 3-hydroxyacyl-CoA dehydrogenase (3-oxohexadecanoyl-CoA), EC 1.1.1.35
   (S)-3-Hydroxyhexadecanoyl-CoA + Nicotinamide adenine dinucleotide → 3-Oxohexadecanoyl-CoA + H+ + Nicotinamide adenine dinucleotide - reduced  (cytosol)
   Genes: WP_091486794.1 or WP_091490805.1

39. Acetyl-CoA acyltransferase (hexadecanoyl-CoA), (r)
   3-Oxooctadecanoyl-CoA + Coenzyme A ⇌ Acetyl-CoA + Palmitoyl-CoA (n-C16:0CoA)  (cytosol)
   Genes: WP_091486891.1 or WP_091490807.1

40. Acetyl-CoA carboxylase, EC 6.4.1.2
   Acetyl-CoA + ATP + Bicarbonate → ADP + H+ + Malonyl-CoA + Phosphate  (cytosol)

41. Malonyl-CoA-ACP transacylase, EC 2.3.1.86
   Acyl carrier protein + Malonyl-CoA ⇌ Coenzyme A + Malonyl-[acyl-carrier protein]  (cytosol)
   Genes: WP_091490742.1

42. Fatty acid biosynthesis (n-C12:0)
   Acetoacetyl-ACP + 14 H+ + 4 Malonyl-[acyl-carrier protein] + 10 Nicotinamide adenine dinucleotide phosphate - reduced → 4 Acyl carrier protein + 4 CO2 + Dodecanoyl-ACP (n-C12:0ACP) + 5 H2O + 10 Nicotinamide adenine dinucleotide phosphate  (cytosol)

43. Acetyl-CoA ACP transacylase, EC 2.3.1.86
   Acyl carrier protein + Acetyl-CoA ⇌ Acetyl-ACP + Coenzyme A  (cytosol)
   Genes: WP_091486046.1 or WP_091493948.1

44. Beta-ketoacyl-ACP synthase, EC 2.3.1.86
   Acetyl-ACP + H+ + Malonyl-[acyl-carrier protein] → Acyl carrier protein + Acetoacetyl-ACP + CO2  (cytosol)
   Genes: WP_091493948.1

45. 3-hydroxy-myristoyl-ACP synthesis
   Dodecanoyl-ACP (n-C12:0ACP) + 2 H+ + Malonyl-[acyl-carrier protein] + Nicotinamide adenine dinucleotide phosphate - reduced → (R)-3-Hydroxytetradecanoyl-[acyl-carrier protein] + Acyl carrier protein + CO2 + Nicotinamide adenine dinucleotide phosphate  (cytosol)
   Genes: WP_091487026.1 and WP_091493948.1

46. Beta-ketoacyl-ACP synthase (2), EC 2.3.1.180
   Acetyl-CoA + H+ + Malonyl-[acyl-carrier protein] → Acetoacetyl-ACP + CO2 + Coenzyme A  (cytosol)
   Genes: WP_091486046.1 or WP_091486830.1 or WP_091493948.1

47. Malonyl-ACP decarboxylase, EC 4.1.1.87
   H+ + Malonyl-[acyl-carrier protein] → Acetyl-ACP + CO2  (cytosol)
   Genes: WP_091493948.1

48. Acetyl-CoA C-acyltransferase (decanoyl-CoA) (r), EC 2.3.1.9
   3-Oxododecanoyl-CoA + Coenzyme A → Acetyl-CoA + Decanoyl-CoA (n-C10:0CoA)  (cytosol)
   Genes: WP_091486891.1 or WP_091490807.1

49. 3-hydroxyacyl-CoA dehydrogenase (3-oxododecanoyl-CoA), EC 1.1.1.35
   3-Oxododecanoyl-CoA + H+ + Nicotinamide adenine dinucleotide - reduced ⇌ (S)-3-Hydroxydodecanoyl-CoA + Nicotinamide adenine dinucleotide  (cytosol)
   Genes: WP_091488057.1 or WP_091488059.1 or WP_091490805.1

50. 3-hydroxyacyl-CoA dehydrogenase (3-oxododecanoyl-CoA), EC 1.1.1.35
   (S)-3-Hydroxydodecanoyl-CoA + Nicotinamide adenine dinucleotide → 3-Oxododecanoyl-CoA + H+ + Nicotinamide adenine dinucleotide - reduced  (cytosol)
   Genes: WP_091486794.1 or WP_091490805.1

51. 3-hydroxyacyl-CoA dehydrogenase (3-oxooctadecanoyl-CoA), peroxisomal, EC 1.1.1.35
   3-Oxooctadecanoyl-CoA + H+ + Nicotinamide adenine dinucleotide - reduced ⇌ (S)-3-Hydroxyoctadecanoyl-CoA + Nicotinamide adenine dinucleotide  (cytosol)
   Genes: WP_091488057.1 or WP_091488059.1 or WP_091490805.1

52. 3-hydroxyacyl-CoA dehydrogenase (3-oxooctadecanoyl-CoA), EC 1.1.1.35
   (S)-3-Hydroxyoctadecanoyl-CoA + Nicotinamide adenine dinucleotide → 3-Oxooctadecanoyl-CoA + H+ + Nicotinamide adenine dinucleotide - reduced  (cytosol)
   Genes: WP_091490805.1

Genes: WP_091486891.1, WP_091488076.1, WP_091489648.1, WP_091490807.1, WP_091493464.1, WP_091485923.1, WP_091486896.1, WP_091488053.1, WP_091486046.1, WP_091493948.1, WP_091486797.1, WP_091488051.1, WP_091488147.1, WP_091486901.1, WP_091490805.1, WP_091488057.1, WP_091488059.1, WP_091486794.1, WP_091486830.1, WP_091487026.1, WP_091490742.1